KBase model GCF_000215995.1, a genome-scale metabolic model of Pyrococcus yayanosii CH1: subsystems with one or two reactions
The model file names no subsystems; reactions are grouped by the subsystem or pathway that their identifiers have in BiGG, VMH, KEGG or MetaCyc, so a group may be only a fragment of its pathway.

Phenylalanine metabolism
- H2O + H+ + 2-Phenylacetamide <=> NH3 + PACT in the cytosol. 2-phenylacetamide amidohydrolase (EC 3.5.1.4), encoded by PYCH_RS05065.
- 2-Oxoglutarate + L-Phenylalanine <=> L-Glutamate + Phenylpyruvate in the cytosol. L-Phenylalanine:2-oxoglutarate aminotransferase (EC 2.6.1.1, 2.6.1.5, 2.6.1.57), encoded by PYCH_RS04860 or PYCH_RS08120.

(aminomethyl)phosphonate degradation
- H2O + PPi => 2 Phosphate + H+ in the cytosol. diphosphate phosphohydrolase (EC 3.6.1.1), encoded by PYCH_RS06585.

Transport, extracellular
- L-Proline [extracellular space] + Na+ [extracellular space] <=> L-Proline [cytosol] + Na+ [cytosol]. Na+/Proline-L symporter, encoded by PYCH_RS04140.
- Ca2+ [extracellular space] + H+ [cytosol] => Ca2+ [cytosol] + H+ [extracellular space]. calcium transport in/out via proton antiporter (EC 2.A.19.-.-), no gene assigned.

Cysteine Metabolism
- H2S2O3 + O-Acetyl-L-serine + trdrd => Acetate + H+ + Sulfite + L-Cysteine + trdox in the cytosol. O3-acetyl-L-serine:thiosulfate 2-amino-2-carboxyethyltransferase (reducing, L-cysteine-forming) (EC 2.5.1.47, 2.5.1.49), encoded by PYCH_RS04455 and PYCH_RS04250 and PYCH_RS00470.

Transport, Vacuolar
- H2O [cytosol] => H2O [extracellular space]. H2Ot5, no gene assigned.
- L-Glutamate [extracellular space] + H+ [extracellular space] <=> L-Glutamate [cytosol] + H+ [cytosol]. GLUt2, encoded by PYCH_RS05660.

Purine and Pyrimidine Biosynthesis
- S-Dihydroorotate + Menaquinone 8 => Orotate + Menaquinol 8 in the cytosol. dihydroorotic acid (menaquinone-8) (EC 1.3.3.1), encoded by PYCH_RS07755 and PYCH_RS03725.

Propanoate metabolism
- H+ + D-methylmalonyl-CoA => CO2 + Propionyl-CoA in the cytosol. (S)-methylmalonyl-CoA carboxy-lyase (propanoyl-CoA-forming) (EC 4.1.1.41, 4.1.1.94, 7.2.4.3), encoded by PYCH_RS02855 or mmdA.
- ATP + CoA + Propionate <=> ADP + Phosphate + Propionyl-CoA in the cytosol. Propanoate:CoA ligase (ADP-forming) (EC 6.2.1.13), encoded by acdAI and PYCH_RS00845 and PYCH_RS03460 and PYCH_RS00590 and PYCH_RS00585.

Peptidoglycan Metabolism
- ATP + NH3 + Undecaprenyl-diphospho-N-acetylmuramoyl-(N-acetylglucosamine)-L-alanyl-D-glutamyl-L-lysyl-D-alanyl-D-alanine => ADP + Phosphate + H+ + Undecaprenyl-diphospho-N-acetylmuramoyl-(N-acetylglucosamine)-L-alanyl-D-glutaminyl-L-lysyl-D-alanyl-D-alanine in the cytosol. Undecaprenyl-diphospho-N-acetylmuramoyl-(N-acetylglucosamine)- (EC 6.3.1.2), encoded by glnA.

Synthesis and degradation of ketone bodies
- H2O + Acetyl-CoA + Acetoacetyl-CoA => CoA + H+ + HMG-CoA in the cytosol. acetyl-CoA:acetoacetyl-CoA C-acetyltransferase (thioester-hydrolysing, carboxymethyl-forming) (EC 2.3.3.10, 4.1.3.5), encoded by PYCH_RS00185.
- Succinate + Acetoacetyl-CoA => Succinyl-CoA + Acetoacetate in the cytosol. succinyl-CoA:acetoacetate CoA-transferase (EC 2.8.3.5), no gene assigned.

Pentose and glucuronate interconversions
- UTP + Glucose-1-phosphate <=> PPi + UDP-glucose in the cytosol. UTP:alpha-D-glucose-1-phosphate uridylyltransferase (EC 2.7.7.9), encoded by galU.

Lipoic acid metabolism
- ATP + Lipoate <=> PPi + Lipoyl-AMP in the cytosol. ATP:lipoate adenylyltransferase (EC 2.7.7.63), encoded by lplA.

superpathway of chorismate metabolism
- H2O + GTP => Formate + H+ + 7,8-Dihydroneopterin 3'-triphosphate in the cytosol. GTP 7,8-8,9-dihydrolase (EC 3.5.4.16), encoded by PYCH_RS00615.
- 1-4-Dihydroxy-2-naphthoate + Farnesylfarnesylgeraniol => CO2 + PPi + 2-Demethylmenaquinol 8 in the cytosol. 1,4-dihydroxy-2-naphthoate octaprenyltransferase (EC 2.5.1.74), no gene assigned.

Lysine degradation
- 2-Oxo-6-aminocaproate => H2O + H+ + delta1-Piperideine-2-carboxylate in the cytosol. 6-Amino-2-oxohexanoate cyclation, no gene assigned.

Galactose metabolism
- UDP-glucose <=> UDP-galactose in the cytosol. UDPglucose 4-epimerase (EC 5.1.3.2), encoded by PYCH_RS00840 and PYCH_RS06200.

Oxidoreduction of electron transfer metabolites
- NADH [cytosol] + 4.5 H+ [cytosol] + Ubiquinone-8 [cytosol] <=> NAD [cytosol] + 3.5 H+ [extracellular space] + Ubiquinol-8 [cytosol]. NADH dehydrogenase (ubiquinone-8 & 3.5 protons) (EC 1.6.5.3), encoded by cdr or (PYCH_RS05595 and PYCH_RS05580 and PYCH_RS05590 and PYCH_RS05600 and PYCH_RS05605 and nuoI and PYCH_RS05585).

Glutathione metabolism
- H2O + Cys-Gly <=> Glycine + L-Cysteine in the cytosol. L-cysteinylglycine dipeptidase (EC 3.4.11.1, 3.4.11.2, 3.4.11.23), encoded by map or pepQ or PYCH_RS08255 or PYCH_RS08255.
- L-Glutamate + Cys-Gly => H2O + GSH in the cytosol. glutathione gamma-glutamylaminopeptidase (EC 2.3.2.2, 3.4.19.13), no gene assigned.

Citrate cycle (TCA cycle)
- L-Malate <=> H2O + Fumarate in the cytosol. (S)-malate hydro-lyase (fumarate-forming) (EC 4.2.1.2), encoded by PYCH_RS03280 and PYCH_RS03285.
- ATP + CoA + Succinate => ADP + Phosphate + Succinyl-CoA in the cytosol. Succinate:CoA ligase (ADP-forming) (EC 6.2.1.5), no gene assigned.

Vitamin B6 metabolism
- H2O + 4-(Phosphonooxy)-threonine => Phosphate + 4-Hydroxy-L-threonine in the cytosol. O-Phospho-4-hydroxy-L-threonine phospho-lyase (adding water) (EC 4.2.3.1), encoded by PYCH_RS03550.
- L-Glutamine + Glyceraldehyde3-phosphate + D-Ribulose5-phosphate => 3 H2O + Phosphate + Pyridoxal phosphate + L-Glutamate + H+ in the cytosol. Pyridoxal 5-phosphate synthase, encoded by pdxT or pdxS.

Glycerolipid metabolism
- ATP + Glycerol <=> ADP + H+ + Glycerol-3-phosphate in the cytosol. ATP:glycerol 3-phosphotransferase (EC 2.7.1.30), encoded by glpK.

Central Metabolism
- CO2 + H+ + Succinyl-CoA + Reducedferredoxin <=> CoA + 2-Oxoglutarate + Oxidizedferredoxin in the cytosol. 2-oxoglutarate synthase (rev) (EC 1.2.7.3), encoded by (PYCH_RS01100 and PYCH_RS01085) or (PYCH_RS01090 and PYCH_RS01075) or (PYCH_RS01080 and PYCH_RS01095) or PYCH_RS01105.

Channel-type facilitator
- H+ [extracellular space] + K+ [cytosol] <=> H+ [cytosol] + K+ [extracellular space]. potassium transport out via proton antiport (EC 2.A.37.-.-), encoded by PYCH_RS00490 or (PYCH_RS08340 and PYCH_RS07675).

Styrene degradation
- H2O + Acrylamide => NH3 + Acrylate in the cytosol. AMID5 (EC 3.5.1.4), encoded by PYCH_RS05065.

Nucleotide Metabolism
- AMP + Triphosphate <=> ADP + PPi in the cytosol. adenylate kinase (Inorganic triphosphate), encoded by PYCH_RS02990.

arsenic detoxification (mammals)
- Arsenite [cytosol] <=> Arsenite [extracellular space]. arsenite transporter via uniport, encoded by PYCH_RS06550.

superpathway of histidine, purine, and pyrimidine biosynthesis
- S-Dihydroorotate + Ubiquinone-8 => Orotate + Ubiquinol-8 in the cytosol. (S)-dihydroorotate:quinone oxidoreductase (EC 1.3.3.1, 1.3.5.2), encoded by PYCH_RS03725 and PYCH_RS07755.

Tryptophan metabolism
- H2O + Indole-3-acetamide => NH3 + Indoleacetate in the cytosol. Indole-3-acetamide amidohydrolase (EC 3.5.1.4), encoded by PYCH_RS05065.

superpathway of purine nucleotides de novo biosynthesis II
- ATP + Formate + GAR => ADP + Phosphate + H+ + N-Formyl-GAR in the cytosol. glycinamide ribonucleotide transformylase (EC 2.1.2.-), encoded by purT.

superpathway of (Kdo)2-lipid A biosynthesis
- D-Ribulose5-phosphate => D-Arabinose5-phosphate in the cytosol. D-arabinose-5-phosphate aldose-ketose-isomerase (EC 5.3.1.13), no gene assigned.

Threonine and Lysine Metabolism
- NADPH + NH3 + 2 H+ + tetrahydrodipicolinate => NADP + meso-2,6-Diaminopimelate in the cytosol. diaminopimelate dehydrogenase, no gene assigned.

Fatty acid synthesis
- 8 H2O + 16 NADP + 7 CO2 + 7 ACP + Octadecanoyl-ACP => 16 NADPH + 15 H+ + Acetoacetyl-ACP + 7 Malonyl-acyl-carrierprotein- in the cytosol. Fatty acid biosynthesis (n-C18:0), no gene assigned.

Lipid A-core biosynthesis (E. coli K-12)
- 3 H+ + kdo2-lipid a + ADP-L-glycero-D-manno-heptose => ADP + heptosyl-kdo2-lipidA in the cytosol. heptosyltransferase I (LPS core synthesis) (EC 2.4.-.-), no gene assigned.
- ADP-L-glycero-D-manno-heptose + heptosyl-kdo2-lipidA => ADP + heptosyl-heptosyl-kdo2-lipidA in the cytosol. heptosyltransferase II (LPS core synthesis) (EC 2.-.-.-), no gene assigned.

Sulfur metabolism
- H2O2 + Formaldehyde + H+ + H2S => H2O + O2 + MTTL in the cytosol. Methanethiol:oxygen oxidoreductase (EC 1.8.3.4), no gene assigned.

Valine, leucine, and isoleucine metabolism
- NAD + 2-Isopropylmalate => NADH + CO2 + 4MOP in the cytosol. 3-isopropylmalate dehydrogenase, no gene assigned.
- NADH + H+ + Dimethylacryloyl-CoA => NAD + Isovaleryl-CoA in the cytosol. acyl-CoA dehydrogenase (isovaleryl-CoA) (EC 1.3.99.10), no gene assigned.

Fatty Acid Metabolism
- 7 H2O + ATP + 7 NAD + 8 CoA + 6 FAD + hexadecenoate => 7 NADH + PPi + AMP + 8 Acetyl-CoA + 2 H+ + 6 FADH2 in the cytosol. Fatty acid oxidation (n-C16:1), no gene assigned.

Teichoic acid biosynthesis
- Isopentenyldiphosphate + all-trans-Hexaprenyl diphosphate => PPi + H+ + all-trans-Heptaprenyl diphosphate in the cytosol. trans-hexaprenyltranstransferase (EC 2.5.1.-, 2.5.1.30), no gene assigned.

Benzoate degradation
- H2O + NADP + Protocatechuate => NADPH + O2 + H+ + 4-Hydroxybenzoate in the cytosol. 4-hydroxybenzoate,NADPH:oxygen oxidoreductase (3-hydroxylating) (EC 1.14.13.2, 1.14.13.33), no gene assigned.
- H+ + Protocatechuate => CO2 + Catechol in the cytosol. 3,4-dihydroxybenzoate carboxy-lyase (catechol-forming) (EC 4.1.1.63), no gene assigned.

beta-Alanine metabolism
- L-Glutamate + 3-Oxopropanoate => 2-Oxoglutarate + beta-Alanine in the cytosol. beta-alanine:2-oxoglutarate aminotransferase (EC 2.6.1.19, 2.6.1.55), no gene assigned.
- ATP + beta-Alanine + Pantoate => PPi + AMP + 2 H+ + PAN in the cytosol. (R)-Pantoate:beta-alanine ligase (AMP-forming) (EC 6.3.2.1), no gene assigned.

L-lysine biosynthesis I
- Pyruvate + L-Aspartate4-semialdehyde => 2 H2O + H+ + Dihydrodipicolinate in the cytosol. L-Aspartate-4-semialdehyde hydro-lyase (adding pyruvate and cyclizing) (EC 4.2.1.52), no gene assigned.

Biosynthesis of vancomycin group antibiotics
- CO2 + (S)-4-Hydroxymandelate => O2 + p-hydroxyphenylpyruvate in the cytosol. 4-hydroxyphenylpyruvate:oxygen oxidoreductase (decarboxylating) (EC 1.13.11.46), no gene assigned.

D-Alanine metabolism
- ATP + 2 D-Alanine => ADP + Phosphate + H+ + Ala-Ala in the cytosol. D-AlanineD-Alanine ligase (ADP-forming) (EC 6.3.2.4), no gene assigned.

Carbon fixation in photosynthetic organisms
- Phosphate + D-fructose-6-phosphate => H2O + Acetylphosphate + D-Erythrose4-phosphate in the cytosol. D-fructose-6-phosphate D-erythrose-4-phosphate-lyase (adding phosphate; acetyl-phosphate-forming) (EC 4.1.2.22), no gene assigned.

superpathway of branched chain amino acid biosynthesis
- NADPH + H+ + 2-Aceto-2-hydroxybutanoate => NADP + 2,3-Dihydroxy-3-methylvalerate in the cytosol. ketol-acid reductoisomerase (2-Acetolactate) (EC 1.1.1.86), no gene assigned.

Caffeine metabolism
- H2O + NADP + Formaldehyde + XAN => NADPH + O2 + H+ + 3-Methylxanthine in the cytosol. rxn07758 (EC 1.13.12.-), no gene assigned.
- H2O + NADP + Formaldehyde + 3-Methylxanthine => NADPH + O2 + H+ + Theophylline in the cytosol. rxn07764 (EC 1.13.12.-), no gene assigned.

heptadecane biosynthesis
- ATP + ocdca + ACP => PPi + AMP + 2 H+ + Octadecanoyl-ACP in the cytosol. stearate-[acyl-carrier-protein] ligase (EC 6.2.1.20), no gene assigned.

Nitrogen metabolism
- H2O + CO2 => H+ + H2CO3 in the cytosol. carbonate hydro-lyase (carbon-dioxide-forming) (EC 4.2.1.1), no gene assigned.

Chloroalkane and chloroalkene degradation
- H2O + NAD + Formaldehyde => NADH + Formate + 2 H+ in the cytosol. Formaldehyde:NAD+ oxidoreductase (EC 1.2.1.46), no gene assigned.

Proline Metabolism
- NADPH + L-Glutamate + 2 H+ => H2O + NADP + L-Glutamate5-semialdehyde in the cytosol. D1-pyrroline-5-carboxylate dehydrogenase, mitochondrial, no gene assigned.